EMBL GEMs Nocardiopsis ganjiahuensis DSM 45031: Oxidative Phosphorylation
Organism: Nocardiopsis ganjiahuensis DSM 45031
22 reactions and 32 genes.
The model file names no subsystems; reactions are grouped by the subsystem or pathway that their identifiers have in BiGG, VMH, KEGG or MetaCyc, so a group may be only a fragment of its pathway.

1. Formate dehydrogenase (quinone-8: 2 protons) (FDH2), EC 1.2.2.1
   Formate [cytosol] + 3 H+ [cytosol] + Ubiquinone-8 [cytosol] → CO2 [cytosol] + Ubiquinol-8 [cytosol] + 2 H+ [extracellular space]
   Genes: WP_017586640.1

2. Glucose dehydrogenase (ubiquinone-8 as acceptor) (periplasm) (GLCDpp)
   Ubiquinone-8 [cytosol] + D-Glucose [periplasm] + H2O [periplasm] → Ubiquinol-8 [cytosol] + D-Gluconate [periplasm] + H+ [periplasm]
   Genes: WP_017587801.1

3. L-Lactate dehydrogenase (ubiquinone) (L_LACD2), EC 1.1.2.3
   L-Lactate + Ubiquinone-8 → Pyruvate + Ubiquinol-8  (cytosol)
   Genes: WP_017590890.1 or (WP_017590051.1 and WP_017590052.1 and WP_017590053.1)

4. Pyruvate oxidase (POX)
   H2O + Pyruvate + Ubiquinone-8 → Acetate + CO2 + Ubiquinol-8  (cytosol)
   Genes: WP_017588026.1

5. NADH dehydrogenase (ubiquinone-8 ) (NADH5)
   H+ + NADH + Ubiquinone-8 → NAD+ + Ubiquinol-8  (cytosol)
   Genes: WP_017586665.1 or WP_017590692.1

6. NADPH Quinone Reductase (Ubiquinone-8) (NADPHQR2)
   H+ + NADPH + Ubiquinone-8 → NADP+ + Ubiquinol-8  (cytosol)
   Genes: WP_017584758.1 or WP_017588705.1 or WP_026119548.1

7. NAD transhydrogenase (NADTRHD), EC 1.6.1.3
   NAD+ + NADPH → NADH + NADP+  (cytosol)
   Genes: (WP_017590246.1 and WP_026119793.1) or (WP_017590246.1 and WP_017590247.1 and WP_026119793.1)

8. Nitrate reductase (Ubiquinol-8) (NO3R1)
   2 H+ [cytosol] + Nitrate [cytosol] + Ubiquinol-8 [cytosol] → H2O [cytosol] + Nitrite [cytosol] + Ubiquinone-8 [cytosol] + 2 H+ [extracellular space]
   Genes: WP_017587607.1 and WP_026119330.1 and WP_026119331.1 and WP_051049702.1

9. Nitrite Reductase (NADH) (NTRIR2x), EC 1.7.1.4
   5 H+ + 3 NADH + Nitrite → 2 H2O + 3 NAD+ + Ammonium  (cytosol)
   Genes: WP_017586548.1 and WP_017586549.1 and WP_017588631.1

10. QRr
   H+ + NADPH + Ubiquinone → NADP+ + Ubiquinol  (cytosol)
   Genes: WP_017590209.1

11. NAD(P) transhydrogenase (THD2), EC 1.6.1.1
   NADH [cytosol] + NADP+ [cytosol] + 2 H+ [extracellular space] → 2 H+ [cytosol] + NAD+ [cytosol] + NADPH [cytosol]
   Genes: WP_017590246.1 and WP_026119793.1

12. NAD(P) transhydrogenase (periplasm) (THD2pp), EC 1.6.1.1
   NADH [cytosol] + NADP+ [cytosol] + 2 H+ [periplasm] → 2 H+ [cytosol] + NAD+ [cytosol] + NADPH [cytosol]
   Genes: WP_017590246.1 and WP_026119793.1

13. Thioredoxin reductase (NADPH) (TRDR), EC 1.8.1.9
   H+ + NADPH + Oxidized thioredoxin → NADP+ + Reduced thioredoxin  (cytosol)
   Genes: WP_017586322.1 or WP_017588060.1 or WP_017588880.1 or WP_017590652.1 or WP_026119466.1

14. CYO1a
   2 H+ [cytosol] + 2 Ferricytochrome c [cytosol] + Ubiquinol [cytosol] → 2 H+ [extracellular space] + 2 Ferrocytochrome c C42H53FeN8O6S2 [cytosol] + Ubiquinone [cytosol]
   Genes: WP_017590370.1 and WP_017590371.1 and WP_017590372.1

15. CYO1b
   0.5 O2 + 2 Ferrocytochrome c C42H53FeN8O6S2 → H2O + 2 Ferricytochrome c  (cytosol)

16. L-Lactate dehydrogenase (menaquinone) (L_LACD3), EC 1.1.2.3
   L-Lactate + Menaquinone 8 → Menaquinol 8 + Pyruvate  (cytosol)
   Genes: WP_017590890.1 or (WP_017590051.1 and WP_017590052.1 and WP_017590053.1)

17. Nitrate reductase (Menaquinol-8) (NO3R2)
   2 H+ [cytosol] + Menaquinol 8 [cytosol] + Nitrate [cytosol] → H2O [cytosol] + Menaquinone 8 [cytosol] + Nitrite [cytosol] + 2 H+ [extracellular space]
   Genes: WP_017587607.1 and WP_026119330.1 and WP_026119331.1 and WP_051049702.1

18. NADH dehydrogenase (menaquinone-8 & 0 protons) (NADH10)
   H+ + Menaquinone 8 + NADH → Menaquinol 8 + NAD+  (cytosol)
   Genes: WP_017584879.1 or WP_017586665.1 or WP_017590692.1

19. NADPH Quinone Reductase (Menaquinone-8) (NADPHQR3)
   H+ + Menaquinone 8 + NADPH → Menaquinol 8 + NADP+  (cytosol)
   Genes: WP_017584879.1 or WP_017588705.1

20. NADH dehydrogenase (demethylmenaquinone-8 & 0 protons) (NADH9)
   2-Demethylmenaquinone 8 + H+ + NADH → 2-Demethylmenaquinol 8 + NAD+  (cytosol)
   Genes: WP_017586665.1 or WP_017590692.1

21. Trimethylamine N-oxide reductase (demethylmenaquinol 8) (TMAOR2e)
   2-Demethylmenaquinol 8 [cytosol] + H+ [extracellular space] + Trimethylamine N-oxide [extracellular space] → 2-Demethylmenaquinone 8 [cytosol] + H2O [extracellular space] + Trimethylamine [extracellular space]

22. NADPH Quinone Reductase (2-Demethylmenaquinone-8) (NADPHQR4)
   2-Demethylmenaquinone 8 + H+ + NADPH → 2-Demethylmenaquinol 8 + NADP+  (cytosol)
   Genes: WP_017588705.1

Genes: WP_017590370.1, WP_017590371.1, WP_017590372.1, WP_017586640.1, WP_017587801.1, WP_017590890.1, WP_017590051.1, WP_017590052.1, WP_017590053.1, WP_017584879.1, WP_017586665.1, WP_017590692.1, WP_017584758.1, WP_017588705.1, WP_026119548.1, WP_017590246.1, WP_026119793.1, WP_017590247.1, WP_017587607.1, WP_026119330.1, WP_026119331.1, WP_051049702.1, WP_017586548.1, WP_017586549.1, WP_017588631.1, WP_017588026.1, WP_017590209.1, WP_017586322.1, WP_017588060.1, WP_017588880.1, WP_017590652.1, WP_026119466.1